Glycerol degradation via glycerol kinase pathway in Gimesia chilikensis

Class: Polyol metabolism. Proteins placed by automatic annotation (unreviewed entries).

Sub-pathway: sn-glycerol 3-phosphate from glycerol
Step 1 of 1: glycerol kinase (EC 2.7.1.30). Genes: glpK (HG66A1_51310, A0A517PVB4)
  glycerol + ATP = sn-glycerol 3-phosphate + ADP + H(+) [RHEA:21644]
